7-cyano-7-deazaguanine biosynthesis in Acidiphilium multivorum AIU301

Class: Purine metabolism. Proteins placed by automatic annotation (unreviewed entries).

Member: 6-carboxytetrahydropterin synthase (EC 4.1.2.50). Genes: ACMV_30860 (F0J5N9)
  7,8-dihydroneopterin 3'-triphosphate + H2O = 6-carboxy-5,6,7,8-tetrahydropterin + triphosphate + acetaldehyde + 2 H(+) [RHEA:27966]
Member: 7-carboxy-7-deazaguanine synthase (EC 4.3.99.3). Genes: queE (ACMV_30870, F0J5P0)
  6-carboxy-5,6,7,8-tetrahydropterin + H(+) = 7-carboxy-7-carbaguanine + NH4(+) [RHEA:27974]
Member: 7-cyano-7-deazaguanine synthase (EC 6.3.4.20). Genes: queC (ACMV_24200, F0J1M4)
  7-carboxy-7-carbaguanine + NH4(+) + 2 ATP = 7-cyano-7-carbaguanine + 2 AMP + 2 diphosphate + 2 H(+) [RHEA:27982]
